Pathway: Secondary bile acid biosynthesis - Mycobacterium spongiae
KEGG pathway mspg00121
Organism: Mycobacterium spongiae (Prokaryotes > Bacteria > Actinomycetota > Mycobacterium)
Projected from a reference pathway through KEGG orthologs, so not all of it need apply to this organism.
Class: Metabolism > Lipid metabolism

The secondary bile acids are derived from the primary bile acids by the enzymatic action of intestinal bacteria through the process of deconjugation and dehydroxylation. The secondary bile acids in humans include deoxycholic acid and lithocholic acid, formed from the 7alpha-dehydroxylation of cholic acid and chenodeoxycholic acid, respectively.

## Genes
F6B93_18550: SDR family oxidoreductase [K00076; EC 1.1.1.159]
F6B93_16025: AMP-binding protein [K15868; EC 6.2.1.7]
